Vesicle trafficking > Golgi-ER retrograde trafficking > vesicle tethering > DSL1 tethering complex > component MIP3
Asparagus officinalis, MapMan bin assignment (PLAZA 5.0)

Identifier: 22.2.3.2.4
Parent bin: Vesicle trafficking > Golgi-ER retrograde trafficking > vesicle tethering > DSL1 tethering complex

Genes assigned to this bin (1):
- evm.TU.AsparagusV1_09.856.V1.1
